Pathway: Ubiquinone and other terpenoid-quinone biosynthesis - Metabacillus sediminis
KEGG pathway msee00130
Organism: Metabacillus sediminis (Prokaryotes > Bacteria > Bacilli > Metabacillus)
Genes are placed on KEGG's reference pathway by orthology. The organism may not use every step.
Only part of this genome's gene assignments is listed here.
Class: Metabolism > Metabolism of cofactors and vitamins

Menaquinone biosynthesis, chorismate (+ polyprenyl-PP) => menaquinol (module M00116, complete in this genome)
(1) Chorismate <=> Isochorismate. Reaction R01717.
(2) Isochorismate => 2-Succinyl-5-enolpyruvyl-6-hydroxy-3-cyclohexene-1-carboxylate. Isochorismate + 2-Oxoglutarate <=> 2-Succinyl-5-enolpyruvyl-6-hydroxy-3-cyclohexene-1-carboxylate + CO2 (R08165, EC 2.2.1.9). Catalysed by 2-succinyl-5-enolpyruvyl-6-hydroxy-3-cyclohexene-1-carboxylate synthase: menD (WCV65_16205).
(3) 2-Succinyl-5-enolpyruvyl-6-hydroxy-3-cyclohexene-1-carboxylate => (1R,6R)-6-Hydroxy-2-succinylcyclohexa-2,4-diene-1-carboxylate. 2-Succinyl-5-enolpyruvyl-6-hydroxy-3-cyclohexene-1-carboxylate <=> (1R,6R)-6-Hydroxy-2-succinylcyclohexa-2,4-diene-1-carboxylate + Pyruvate (R08166, EC 4.2.99.20). Catalysed by 2-succinyl-6-hydroxy-2,4-cyclohexadiene-1-carboxylate synthase: menH (WCV65_16200).
(4) (1R,6R)-6-Hydroxy-2-succinylcyclohexa-2,4-diene-1-carboxylate => 2-Succinylbenzoate. 2-Succinylbenzoate + H2O <=> (1R,6R)-6-Hydroxy-2-succinylcyclohexa-2,4-diene-1-carboxylate (R04031, EC 4.2.1.113). Catalysed by o-succinylbenzoate synthase: menC (WCV65_16185).
(5) 2-Succinylbenzoate => 2-Succinylbenzoyl-CoA. ATP + 2-Succinylbenzoate + CoA <=> AMP + Diphosphate + 2-Succinylbenzoyl-CoA (R04030, EC 6.2.1.26). Catalysed by o-succinylbenzoate---CoA ligase: WCV65_16190.
(6) 2-Succinylbenzoyl-CoA <=> 1,4-Dihydroxy-2-naphthoyl-CoA. 2-Succinylbenzoyl-CoA <=> 1,4-Dihydroxy-2-naphthoyl-CoA + H2O (R07263, EC 4.1.3.36). Catalysed by naphthoate synthase: menB (WCV65_16195).
(7) 1,4-Dihydroxy-2-naphthoyl-CoA => 1,4-Dihydroxy-2-naphthoate. Reaction R07262.
(8) 1,4-Dihydroxy-2-naphthoate + all-trans-Polyprenyl diphosphate => Demethylmenaquinol. Reaction R10757.
(9) Demethylmenaquinol => Menaquinol. Reaction R09736.

Modules complete in this genome
  Menaquinone biosynthesis, chorismate (+ polyprenyl-PP) => menaquinol (M00116)
